Tryptophan metabolism in Zhenhengia yiwuensis
Subsystem of 2763666.3 (emmamglass/ProbioticsAndWomensHealth), a genome-scale metabolic model of Zhenhengia yiwuensis. It holds 9 reactions and 11 genes.
The model file names no subsystems; reactions are grouped by the subsystem or pathway that their identifiers have in BiGG, VMH, KEGG or MetaCyc, so a group may be only a fragment of its pathway.
The model names genes by KEGG entries, such as vei:Veis_0353. These are probably homologs, not this organism's own genes.

1. Indole Acetamide Hydrolase, EC 3.5.1.4
   Indole-3-acetamide + H2O => Indoleacetate + NH3  (cytosol)
   Genes: vei:Veis_0353 or pbd:PBOR_08270 or far:ABE41_010835 or lagg:B0E33_10030 or cad:Curi_c17470 or paea:R70723_07540

2. Indole-3-acetaldehyde:NAD+ oxidoreductase, EC 1.2.1.3
   Indoleacetaldehyde + H2O + NAD <=> NADH + 2 H+ + Indoleacetate  (cytosol)
   Genes: cew:EKH84_13050

3. 2-Amino-3-carboxymuconate semialdehyde carboxy-lyase, EC 4.1.1.45
   2-Amino-3-carboxymuconate semialdehyde + H+ => 2-Aminomuconate semialdehyde + CO2  (cytosol)
   Genes: sob:CSE16_14655

4. Arylformamidase, EC 3.5.1.9
   N-Formylkynurenine + H2O <=> L-Kynurenine + Formate + H+  (cytosol)
   Genes: tae:TepiRe1_2099

5. Aryl-formylamine amidohydrolase, EC 3.5.1.9
   5-Hydroxy-N-formylkynurenine + H2O <=> 5-Hydroxykynurenine + Formate + H+  (cytosol)
   Genes: tae:TepiRe1_2099

6. N-Formylanthranilate amidohydrolase, EC 3.5.1.9
   Formylanthranilate + H2O <=> Anthranilate + Formate + H+  (cytosol)
   Genes: tae:TepiRe1_2099

7. 2-Aminomuconate Aminohydrolase, EC 3.5.99.5
   o-Aminomuconate + H2O => 4-Oxalocrotonate + NH3  (cytosol)
   Genes: pko:PKOR_08740

8. Hydorogen-peroxide:hydrogen-peroxide oxidoreductase, EC 1.11.1.21, 1.11.1.6
   2 3-Hydroxyanthranilate + 4 O2 => 2 O2- + Cinnavalininate + 2 H2O2 + 2 H+  (cytosol)
   Genes: cew:EKH84_16095

9. 5-Hydroxyindoleacetaldehyde:NAD+ oxidoreductase, EC 1.2.1.3
   5-Hydroxyindoleacetaldehyde + H2O + NAD <=> 5-Hydroxyindoleacetate + NADH + 2 H+  (cytosol)
   Genes: cew:EKH84_13050